mTOR signaling pathway - Betta splendens (Siamese fighting fish)
KEGG pathway bspl04150
Organism: Betta splendens (Siamese fighting fish) (Eukaryotes > Animals > Fishes > other Teleostei)
Projected from a reference pathway through KEGG orthologs, so not all of it need apply to this organism.
Class: Environmental Information Processing > Signal transduction

Interactions and regulation (reference wiring, genes placed by orthology):
Key: -> activation, -| inhibition, => induced expression, =| repressed expression, --- binding, -+- dissociation, ..> indirect effect, -/- lost interaction, ... state change.
L-Leucine -| sesn2
sesn2 -| mios group (mios, seh1l, wdr24, wdr59, sec13)
mios group -| depdc5/nprl2/nprl3
depdc5/nprl2/nprl3 -| rraga
rraga --- rragca/rragd/rragcb
L-Arginine -| castor1
castor1 -| mios group
castor1 --- castor2
slc7a5/114858898 [SLC7A5] --- 114843272 [SLC3A2] group (114843272 [SLC3A2], 114843284 [SLC3A2], 114843289 [SLC3A2], 114848252 [SLC3A2], si:dkey-202g17.3)
AMP -> prkaa2/prkaa1
prkaa2/prkaa1 -> the complex of tsc1a/tsc1b/tsc2 + tbc1d7 (phosphorylation)
prkaa2/prkaa1 -| mtor (phosphorylation)
the complex of tsc1a/tsc1b/tsc2 + tbc1d7 -| rheb/rhebl1
rheb/rhebl1 -> mtor
mtor --- mlst8; telo2; rptor; tti1
mtor -> clip1a/clip1b; grb10b/grb10a; lpin2 group (lpin2, lpin1b, lpin1a, 114853024 [LPIN], zgc:123305); rps6kb1b/rps6kb1a/114851687 [RPS6KB] (phosphorylation)
mtor -| ulk1a/ulk1b/ulk2; eif4ebp1/114866513 [EIF4EBP1] (phosphorylation)
telo2 --- tti1
eif4ebp1/114866513 [EIF4EBP1] -| eif4e1c group (eif4e1c, eif4e2, eif4eb, 114864471 [EIF4E], 114866785 [EIF4E])
rps6kb1b/rps6kb1a/114851687 [RPS6KB] -> eif4ba; rps6 (phosphorylation)
the complex of stk11 + strada/stradb + cab39l1/cab39l/cab39 -> prkaa2/prkaa1 (phosphorylation)
slc38a9 -> lamtor1 group (lamtor1, lamtor2, lamtor3, lamtor4, lamtor5)
lamtor1 group -> the complex of rraga + rragca/rragd/rragcb
the complex of rraga + rragca/rragd/rragcb -> mtor
atp6v1ab group (atp6v1ab, atp6v1b2b, atp6v1b2a, atp6v1c2, atp6v1c1b, atp6v1d, atp6v1e1a, atp6v1e1b, atp6v1f, atp6v1g1, atp6v1h, 114869975 [ATPeV1A], 114843456 [ATPeV1C]) -> lamtor1 group
fnip1 --- flcn
the complex of flcn + fnip1 -> the complex of rraga + rragca/rragd/rragcb
skp2 -| rraga (ubiquitination)
rnf152 -| rraga (ubiquitination)
wnt1 group (wnt1, wnt2, wnt3a, wnt3, wnt4b, wnt4, wnt5a, wnt5b, wnt6b, wnt7aa, wnt7bb, wnt7ab, wnt7ba, wnt8b, wnt9a, wnt9b, wnt10a, wnt10b, wnt11, wnt16, 114855647 [WNT2], 114859161 [WNT2], 114864818 [WNT8], 114864819 [WNT8]) -> the complex of fzd1 group (fzd1, fzd2, fzd3a, fzd4, fzd5, fzd8a, fzd10, fzd9b, 114842671 [FZD1_7], 114846957 [FZD1_7], 114847394 [FZD1_7], 114852121 [FZD3], 114844181 [FZD5_8], 114843406 [FZD6]) + lrp5/lrp6
the complex of fzd1 group + lrp5/lrp6 -> dvl2 group (dvl2, 114843962 [DVL], 114858600 [DVL], 114868611 [DVL])
dvl2 group -| gsk3ba
gsk3ba -> the complex of tsc1a/tsc1b/tsc2 + tbc1d7 (phosphorylation)
tnfa -> tnfrsf1a/si:ch211-112c15.8
tnfrsf1a/si:ch211-112c15.8 -> ikbkb
ikbkb -| the complex of tsc1a/tsc1b/tsc2 + tbc1d7 (phosphorylation)
fzd1 group --- lrp5/lrp6
ddit4/114870812 [DDIT4] -> the complex of tsc1a/tsc1b/tsc2 + tbc1d7
deptor/si:dkeyp-97e7.9 -| mtor
ptenb/114842187 [PTEN] -| Phosphatidylinositol-3,4,5-trisphosphate (phosphorylation)
Phosphatidylinositol-3,4,5-trisphosphate -> pdpk1b
pdpk1b -> akt3a group (akt3a, akt1, akt3b, akt2, 114869279 [AKT]) (phosphorylation)
akt3a group -> 114845361 [IKBKA]/114870842 [IKBKA]
akt3a group -| akt1s1; the complex of tsc1a/tsc1b/tsc2 + tbc1d7 (phosphorylation)
akt1s1 -| rptor; mtor
114845361 [IKBKA]/114870842 [IKBKA] -> mtor (phosphorylation)
mtor --- 114862490 [RICTOR]
mtor -> rhoaa group (rhoaa, rhoab, 114855843 [RHOA], 114856260 [RHOA], 114858233 [RHOA], 114858620 [RHOA]); prkcaa group (prkcaa, prkcab, prkcg, 114852795 [PRKCB], 114860819 [PRKCB]); sgk2b/sgk1/si:ch211-195b13.1 (phosphorylation)
114862490 [RICTOR] --- mapkap1
igf3 group (igf3, igf1, insb, ins, 114869723 [INS]) -> igf1rb group (igf1rb, igf1ra, insra, insrb)
igf1rb group -> grb2b; si:ch73-335l21.1/si:ch211-284e13.4
grb2b -> sos2/114857221 [SOS]
sos2/114857221 [SOS] -> kras/114857388 [HRAS]/zgc:55558
kras/114857388 [HRAS]/zgc:55558 -> braf/raf1a
braf/raf1a -> map2k1/map2k2b/map2k2a (phosphorylation)
map2k1/map2k2b/map2k2a -> mapk3/mapk1 (phosphorylation)
mapk3/mapk1 -> rps6ka1 group (rps6ka1, rps6ka3b, rps6kal, 114852037 [RPS6KA]) (phosphorylation)
mapk3/mapk1 -| the complex of tsc1a/tsc1b/tsc2 + tbc1d7 (phosphorylation)
rps6ka1 group -| the complex of tsc1a/tsc1b/tsc2 + tbc1d7 (phosphorylation)
si:ch73-335l21.1/si:ch211-284e13.4 -> pik3cd group (pik3cd, pik3cb, pik3r2, pik3r3b, pik3r1, 114844354 [PIK3CA_B_D], 114853447 [PIK3CA_B_D], 114844064 [PIK3R1_2_3], 114854785 [PIK3R1_2_3], 114861410 [PIK3R1_2_3]) (phosphorylation)
pik3cd group -> Phosphatidylinositol-3,4,5-trisphosphate
pik3cd group -> mtor (phosphorylation)
grb10b/grb10a -| igf1rb group
rps6kb1b/rps6kb1a/114851687 [RPS6KB] -| si:ch73-335l21.1/si:ch211-284e13.4 (phosphorylation)

Genes:
114855647: wingless-type MMTV integration site family, member 2 [K00182]
wnt2 (114857541): protein Wnt-2 isoform X1 [K00182]
114859161: wingless-type MMTV integration site family, member 2 [K00182]
wnt3a (114844795): protein Wnt-3a [K00312]
wnt3 (114846505): proto-oncogene Wnt-3 [K00312]
wnt4b (114842948): wingless-type MMTV integration site family, member 4b [K00408]
wnt4 (114856079): protein Wnt-4a [K00408]
wnt5a (114859083): protein Wnt-5a [K00444]
wnt5b (114862741): protein Wnt-5b [K00444]
wnt6b (114847627): protein Wnt-6 [K00445]
wnt7aa (114856083): wingless-type MMTV integration site family, member 7Aa [K00572]
wnt7bb (114857105): protein Wnt-7b isoform X1 [K00572]
wnt7ab (114858319): wingless-type MMTV integration site family, member 7 [K00572]
wnt7ba (114862319): protein Wnt-7b [K00572]
wnt8b (114842171): protein Wnt-8b isoform X2 [K00714]
114864818: wingless-type MMTV integration site family, member 8 [K00714]
114864819: wingless-type MMTV integration site family, member 8 [K00714]
114844354: phosphatidylinositol 4,5-bisphosphate 3-kinase catalytic subunit alpha isoform [K00922; EC 2.7.1.153]
114853447: phosphatidylinositol 4,5-bisphosphate 3-kinase catalytic subunit alpha isoform-like isoform X1 [K00922; EC 2.7.1.153]
pik3cd (114858572): phosphatidylinositol 4,5-bisphosphate 3-kinase catalytic subunit delta isoform isoform X1 [K00922; EC 2.7.1.153]
pik3cb (114867958): phosphatidylinositol 4,5-bisphosphate 3-kinase catalytic subunit beta isoform [K00922; EC 2.7.1.153]
wnt9a (114844821): protein Wnt-9a [K01064]
wnt9b (114860611): protein Wnt-9b [K01064]
114842187: phosphatidylinositol 3,4,5-trisphosphate 3-phosphatase and dual-specificity protein phosphatase PTEN-like isoform X1 [K01110; EC 3.1.3.16, 3.1.3.48, 3.1.3.67]
ptenb (114845630): phosphatidylinositol 3,4,5-trisphosphate 3-phosphatase and dual-specificity protein phosphatase PTEN [K01110; EC 3.1.3.16, 3.1.3.48, 3.1.3.67]
wnt10a (114847677): protein Wnt-10a [K01357]
wnt10b (114858930): protein Wnt-10b [K01357]
wnt11 (114869964): protein Wnt-11 [K01384]
wnt16 (114862762): protein Wnt-16 [K01558]
atp6v1h (114844561): V-type H+-transporting ATPase subunit H [K02144]
atp6v1ab (114853606): V-type proton ATPase catalytic subunit A [K02145; EC 7.1.2.2]
114869975: V-type proton ATPase catalytic subunit A-like [K02145; EC 7.1.2.2]
atp6v1b2b (114866426): V-type proton ATPase subunit B, brain isoform [K02147]
atp6v1b2a (114870609): V-type proton ATPase subunit B, kidney isoform isoform X1 [K02147]
114843456: V-type H+-transporting ATPase subunit C [K02148]
atp6v1c2 (114848736): V-type H+-transporting ATPase subunit C [K02148]
atp6v1c1b (114866049): V-type H+-transporting ATPase subunit C [K02148]
atp6v1d (114849918): V-type H+-transporting ATPase subunit D [K02149]
atp6v1e1a (114856956): V-type H+-transporting ATPase subunit E [K02150]
atp6v1e1b (114863044): V-type H+-transporting ATPase subunit E [K02150]
atp6v1f (114862404): V-type H+-transporting ATPase subunit F [K02151]
atp6v1g1 (114867372): V-type H+-transporting ATPase subunit G [K02152]
fzd2 (114860009): frizzled-2 [K02235]
fzd3a (114849164): frizzled-3a [K02329]
114852121: frizzled 3 [K02329]
114843962: segment polarity protein dishevelled [K02353]
dvl2 (114850734): segment polarity protein dishevelled homolog DVL-2 [K02353]
114858600: segment polarity protein dishevelled [K02353]
114868611: segment polarity protein dishevelled [K02353]
fzd4 (114868470): frizzled-4 [K02354]
114844181: frizzled 5/8 [K02375]
fzd5 (114847563): frizzled-5 [K02375]
fzd8a (114854517): frizzled-8a [K02375]
114843406: frizzled 6 [K02376]
114842671: frizzled 1/7 [K02432]
fzd1 (114843725): frizzled-1 [K02432]
114846957: frizzled 1/7 [K02432]
114847394: frizzled 1/7 [K02432]
114844064: phosphoinositide-3-kinase regulatory subunit alpha/beta/delta [K02649]
pik3r2 (114845055): phosphatidylinositol 3-kinase regulatory subunit beta [K02649]
pik3r3b (114854767): phosphoinositide-3-kinase, regulatory subunit 3b (gamma) isoform X1 [K02649]
114854785: phosphoinositide-3-kinase regulatory subunit alpha/beta/delta [K02649]
114861410: phosphoinositide-3-kinase regulatory subunit alpha/beta/delta [K02649]
pik3r1 (114866713): phosphatidylinositol 3-kinase regulatory subunit alpha isoform X1 [K02649]
prkcaa (114846545): protein kinase C, alpha, a isoform X3 [K02677; EC 2.7.11.13]
prkcab (114860469): protein kinase C alpha type isoform X1 [K02677; EC 2.7.11.13]
114857388: GTPase HRas [K02833]
fzd10 (114862849): frizzled-10 [K02842]
fzd9b (114868528): frizzled-9b [K02842]
rps6 (114861958): 40S ribosomal protein S6 [K02991]
lrp5 (114857895): low-density lipoprotein receptor-related protein 5 isoform X2 [K03068]
lrp6 (114861283): low-density lipoprotein receptor-related protein 6 isoform X1 [K03068]
gsk3ba (114846883): glycogen synthase kinase-3 beta isoform X1 [K03083; EC 2.7.11.26]
sos2 (114848630): son of sevenless homolog 2 [K03099]
114857221: son of sevenless [K03099]
tnfa (114865591): tumor necrosis factor a (TNF superfamily, member 2) [K03156]
tnfrsf1a (114842944): tumor necrosis factor receptor superfamily member 1A isoform X1 [K03158]
si:ch211-112c15.8 (114858902): tumor necrosis factor receptor superfamily member 1A [K03158]
wnt1 (114858931): protein Wnt-1 [K03209]
eif4ba (114855194): translation initiation factor 4B [K03258]
eif4e1c (114841921): eukaryotic translation initiation factor 4E family member 1c [K03259]
eif4e2 (114844327): eukaryotic translation initiation factor 4E type 2 isoform X1 [K03259]
eif4eb (114848177): eukaryotic translation initiation factor 4eb isoform X1 [K03259]
114864471: translation initiation factor 4E [K03259]
114866785: translation initiation factor 4E [K03259]
skp2 (114866419): F-box and leucine-rich repeat protein 1 (S-phase kinase-associated protein 2) [K03875]
grb2b (114860300): growth factor receptor-bound protein 2b [K04364]
braf (114861505): serine/threonine-protein kinase B-raf isoform X1 [K04365; EC 2.7.11.1]
raf1a (114858281): raf-1 proto-oncogene, serine/threonine kinase a isoform X1 [K04366; EC 2.7.11.1]
map2k1 (114857278): dual specificity mitogen-activated protein kinase kinase 1 isoform X1 [K04368; EC 2.7.12.2]
map2k2b (114845208): dual specificity mitogen-activated protein kinase kinase 2b [K04369; EC 2.7.12.2]
map2k2a (114853520): dual specificity mitogen-activated protein kinase kinase 2a [K04369; EC 2.7.12.2]
lamtor3 (114848513): ragulator complex protein LAMTOR3 [K04370]
mapk3 (114860359): mitogen-activated protein kinase 3 [K04371; EC 2.7.11.24]
mapk1 (114861888): mitogen-activated protein kinase 1 isoform X1 [K04371; EC 2.7.11.24]
rps6ka1 (114848818): ribosomal protein S6 kinase alpha-1 isoform X6 [K04373; EC 2.7.11.1]
114852037: ribosomal protein S6 kinase alpha-2-like [K04373; EC 2.7.11.1]
rps6ka3b (114853574): ribosomal protein S6 kinase alpha-3 isoform X1 [K04373; EC 2.7.11.1]
rps6kal (114864293): ribosomal protein S6 kinase alpha-6 isoform X1 [K04373; EC 2.7.11.1]
akt3a (114841965): RAC-gamma serine/threonine-protein kinase isoform X1 [K04456; EC 2.7.11.1]
akt1 (114848934): RAC-alpha serine/threonine-protein kinase [K04456; EC 2.7.11.1]
akt3b (114862981): RAC-gamma serine/threonine-protein kinase [K04456; EC 2.7.11.1]
akt2 (114868391): RAC-beta serine/threonine-protein kinase [K04456; EC 2.7.11.1]
114869279: RAC-beta serine/threonine-protein kinase-like [K04456; EC 2.7.11.1]
114845361: inhibitor of nuclear factor kappa-B kinase subunit alpha-like isoform X1 [K04467; EC 2.7.11.10]
114870842: inhibitor of nuclear factor kappa-B kinase subunit alpha-like [K04467; EC 2.7.11.10]
114855843: rho-related GTP-binding protein RhoA-B [K04513]
114856260: rho-related GTP-binding protein RhoA-D [K04513]
114858233: rho-related GTP-binding protein RhoA-C-like [K04513]
114858620: rho-related GTP-binding protein RhoA-D-like [K04513]
rhoaa (114859320): rho-related GTP-binding protein RhoA-A [K04513]
rhoab (114859359): rho-related GTP-binding protein RhoA-B isoform X1 [K04513]
insb (114864486): preproinsulin b [K04526]
114869723: insulin [K04526]
ins (114869891): insulin isoform X1 [K04526]
insra (114844025): insulin receptor a [K04527; EC 2.7.10.1]
insrb (114854523): insulin receptor b [K04527; EC 2.7.10.1]
114851687: ribosomal protein S6 kinase beta-2-like isoform X1 [K04688; EC 2.7.11.1]
rps6kb1b (114868250): ribosomal protein S6 kinase beta-1 [K04688; EC 2.7.11.1]
rps6kb1a (114869494): ribosomal protein S6 kinase beta-1 [K04688; EC 2.7.11.1]
igf1rb (114852027): insulin-like growth factor 1b receptor isoform X1 [K05087; EC 2.7.10.1]
igf1ra (114856925): insulin-like growth factor 1a receptor [K05087; EC 2.7.10.1]
igf3 (114858699): insulin-like growth factor 3 [K05459]
igf1 (114862460): insulin-like growth factor I isoform X1 [K05459]
pdpk1b (114845715): 3-phosphoinositide dependent protein kinase 1b isoform X1 [K06276; EC 2.7.11.1]
114843272: 4F2 cell-surface antigen heavy chain-like [K06519]
114843284: 4F2 cell-surface antigen heavy chain-like [K06519]
114843289: 4F2 cell-surface antigen heavy chain-like [K06519]
114848252: 4F2 cell-surface antigen heavy chain-like [K06519]
si:dkey-202g17.3 (114867784): 4F2 cell-surface antigen heavy chain [K06519]
prkaa2 (114854090): 5'-AMP-activated protein kinase catalytic subunit alpha-2 isoform X1 [K07198; EC 2.7.11.31]
prkaa1 (114866688): 5'-AMP-activated protein kinase catalytic subunit alpha-1 [K07198; EC 2.7.11.31]
mtor (114858796): serine/threonine-protein kinase mTOR [K07203; EC 2.7.11.1]
rptor (114860154): regulatory-associated protein of mTOR isoform X1 [K07204]
eif4ebp1 (114862241): eukaryotic translation initiation factor 4E-binding protein 1 [K07205]
114866513: eukaryotic translation initiation factor 4E binding protein 1 [K07205]
tsc1a (114861429): TSC complex subunit 1a [K07206]
tsc1b (114866608): TSC complex subunit 1b isoform X1 [K07206]
tsc2 (114860476): tuberin isoform X1 [K07207]
rheb (114844854): GTP-binding protein Rheb isoform X1 [K07208]
rhebl1 (114855599): ras homolog, mTORC1 binding like 1 isoform X1 [K07208]
ikbkb (114861862): inhibitor of nuclear factor kappa-B kinase subunit beta isoform X1 [K07209; EC 2.7.11.10]
stk11 (114844335): serine/threonine-protein kinase STK11 [K07298; EC 2.7.11.1]
kras (114856738): GTPase KRas isoform X2 [K07827]
zgc:55558 (114860848): GTPase KRas [K07827]
mlst8 (114845340): target of rapamycin complex subunit LST8 [K08266]
114862490: rapamycin-insensitive companion of mTOR [K08267]
ulk2 (114867670): serine/threonine-protein kinase ULK2 isoform X1 [K08269; EC 2.7.11.1]
ddit4 (114845538): DNA-damage-inducible transcript 4 [K08270]
114870812: DNA-damage-inducible transcript 4 [K08270]
strada (114859881): STE20-related kinase adapter protein alpha isoform X1 [K08271]
cab39l1 (114864606): calcium binding protein 39 [K08272]
cab39l (114866111): calcium binding protein 39 [K08272]
cab39 (114867874): calcium binding protein 39 [K08272]
flcn (114843340): folliculin [K09594]
clip1a (114862150): CAP-Gly domain-containing linker protein 1 isoform X1 [K10421]
clip1b (114866926): CAP-Gly domain-containing linker protein 1 isoform X1 [K10421]
telo2 (114845703): telomere length regulation protein TEL2 homolog [K11137]
sgk2b (114842425): serine/threonine-protein kinase Sgk2b isoform X1 [K13302; EC 2.7.11.1]
sgk1 (114849464): serine/threonine-protein kinase Sgk1 isoform X1 [K13302; EC 2.7.11.1]
si:ch211-195b13.1 (114865228): STKc_SGK domain-containing protein isoform X1 [K13302; EC 2.7.11.1]
slc7a5 (114856965): large neutral amino acids transporter small subunit 1 isoform X1 [K13780]
114858898: large neutral amino acids transporter small subunit 1-like isoform X1 [K13780]
sec13 (114855753): protein transport protein SEC13 [K14004]
seh1l (114843142): nucleoporin SEH1 [K14299]
slc38a9 (114867255): neutral amino acid transporter 9 [K14995]
rnf152 (114854064): E3 ubiquitin-protein ligase rnf152 [K15705; EC 2.3.2.27]
lpin2 (114844231): phosphatidate phosphatase LPIN2 isoform X1 [K15728; EC 3.1.3.4]
lpin1b (114849155): phosphatidate phosphatase LPIN1 isoform X1 [K15728; EC 3.1.3.4]
lpin1a (114851977): phosphatidate phosphatase LPIN1 isoform X3 [K15728; EC 3.1.3.4]
114853024: phosphatidate phosphatase LPIN2-like isoform X3 [K15728; EC 3.1.3.4]
zgc:123305 (114855053): zgc:123305 [K15728; EC 3.1.3.4]
si:ch73-335l21.1 (114851205): insulin receptor substrate 1-B isoform X2 [K16172]
si:ch211-284e13.4 (114869594): insulin receptor substrate 1-B [K16172]
akt1s1 (114860564): proline-rich AKT1 substrate 1 [K16184]
rraga (114870060): Ras-related GTP-binding protein A/B [K16185]
rragca (114842775): Ras-related GTP-binding protein C/D [K16186]
rragd (114848200): Ras-related GTP-binding protein C/D [K16186]
rragcb (114865533): Ras-related GTP-binding protein C/D [K16186]
lamtor5 (114858562): ragulator complex protein LAMTOR5 [K16344]
stradb (114842446): STE20-related kinase adapter protein beta isoform X1 [K17532]
114852795: protein kinase C beta type-like isoform X1 [K19662; EC 2.7.11.13]
114860819: protein kinase C beta type isoform X1 [K19662; EC 2.7.11.13]
prkcg (114843025): protein kinase C alpha type isoform X1 [K19663; EC 2.7.11.13]
grb10b (114842799): growth factor receptor-bound protein 10 [K20064]
grb10a (114865539): growth factor receptor-bound protein 10 [K20064]
sesn2 (114865769): sestrin 2 [K20394]
tbc1d7 (114854560): TBC1 domain family member 7 [K20396]
lamtor1 (114867557): ragulator complex protein LAMTOR1 [K20397]
lamtor2 (114843668): ragulator complex protein LAMTOR2 [K20398]
lamtor4 (114862405): ragulator complex protein LAMTOR4 [K20399]
fnip1 (114869800): folliculin-interacting protein 1 [K20400]
deptor (114842478): DEP domain-containing mTOR-interacting protein [K20402]
si:dkeyp-97e7.9 (114855376): DEP domain-containing mTOR-interacting protein [K20402]
tti1 (114858548): TELO2-interacting protein 1 homolog [K20403]
depdc5 (114844360): SEA/GATOR complex protein SEA1/DEPDC5 [K20404]
nprl2 (114855727): nitrogen permease regulator 2 [K20405]
nprl3 (114860357): nitrogen permease regulator 3 [K20406]
mios (114843245): SEA/GATOR complex protein SEA4/MIOS [K20407]
wdr24 (114845704): SEA/GATOR complex protein SEA2/WDR24 [K20408]
wdr59 (114852082): SEA/GATOR complex protein SEA3/WDR59 [K20409]
mapkap1 (114867203): target of rapamycin complex 2 subunit MAPKAP1/AVO1 [K20410]
ulk1a (114862946): serine/threonine-protein kinase ULK1a isoform X1 [K21357; EC 2.7.11.1]
ulk1b (114866734): serine/threonine-protein kinase ULK1 [K21357; EC 2.7.11.1]
castor1 (114862389): cytosolic arginine sensor for mTORC1 subunit 1 [K23080]
castor2 (114869497): cytosolic arginine sensor for mTORC1 subunit 2 [K23081]
